RNA degradation - Sinorhizobium alkalisoli
KEGG pathway eak03018
Organism: Sinorhizobium alkalisoli (Prokaryotes > Bacteria > Alphaproteobacteria > Sinorhizobium)
Projected from a reference pathway through KEGG orthologs, so not all of it need apply to this organism.
Class: Genetic Information Processing > Folding, sorting and degradation

Genes
  EKH55_3082: Adenosine (5')-pentaphospho-(5'')-adenosine pyrophosphohydrolase [K08311; EC 3.6.1.-]
  EKH55_1085: Cytoplasmic axial filament protein CafA and Ribonuclease G [K08300; EC 3.1.26.12]
  EKH55_1217: Enolase [K01689; EC 4.2.1.11]
  EKH55_3475: Polyribonucleotide nucleotidyltransferase [K00962; EC 2.7.7.8]
  EKH55_2435: ATP-dependent RNA helicase RhlE [K11927; EC 5.6.2.7]
  EKH55_1060: 3'-to-5' exoribonuclease RNase R [K12573; EC 3.1.13.1]
  EKH55_0064: Helicase domain protein [K05592; EC 5.6.2.7]
  EKH55_2288: ATP-dependent DNA helicase RecQ [K03654; EC 5.6.2.4]
  EKH55_3266: Transcription termination factor Rho [K03628]
  EKH55_1040: Metallo-beta-lactamase family protein, RNA-specific [K12574; EC 3.1.-.-]
  EKH55_3416: Chaperone protein DnaK [K04043]
  EKH55_0402: Heat shock protein 60 family chaperone GroEL [K04077; EC 5.6.1.7]
  EKH55_0834: Heat shock protein 60 family chaperone GroEL [K04077; EC 5.6.1.7]
  EKH55_2324: Heat shock protein 60 family chaperone GroEL [K04077; EC 5.6.1.7]
  EKH55_3702: Heat shock protein 60 family chaperone GroEL [K04077; EC 5.6.1.7]
  EKH55_4909: Heat shock protein 60 family chaperone GroEL [K04077; EC 5.6.1.7]
  EKH55_5321: Heat shock protein 60 family chaperone GroEL [K04077; EC 5.6.1.7]
  EKH55_1240: RNA-binding protein Hfq [K03666]
  EKH55_0818: Polyphosphate kinase [K00937; EC 2.7.4.1]
  EKH55_0114: UDP-galactose-lipid carrier transferase [K22468; EC 2.7.4.34]
  EKH55_5347: UDP-galactose-lipid carrier transferase [K22468; EC 2.7.4.34]
  EKH55_2363: tRNA nucleotidyltransferase [K00970; EC 2.7.7.19]
